Protein homeostasis > proteolysis > metallopeptidase activities > carboxypeptidase activities
Erigeron canadensis, MapMan bin assignment (PLAZA 5.0)

Identifier: 19.4.5.7
Parent bin: Protein homeostasis > proteolysis > metallopeptidase activities
Child terms with annotated genes: Protein homeostasis > proteolysis > metallopeptidase activities > carboxypeptidase activities > M14-class carboxypeptidase (4); Protein homeostasis > proteolysis > metallopeptidase activities > carboxypeptidase activities > M14-class carboxypeptidase (SOL) (1); Protein homeostasis > proteolysis > metallopeptidase activities > carboxypeptidase activities > M28-class carboxypeptidase (6)

Protein homeostasis > proteolysis > metallopeptidase activities > carboxypeptidase activities > M14-class carboxypeptidase (4):
ECA238G2450, ECA238G0848, ECA233G3085, ECA238G3411

Protein homeostasis > proteolysis > metallopeptidase activities > carboxypeptidase activities > M14-class carboxypeptidase (SOL) (1):
- ECA247G3881

Protein homeostasis > proteolysis > metallopeptidase activities > carboxypeptidase activities > M28-class carboxypeptidase (6):
- ECA233G4311
- ECA233G4317
- ECA238G4566
- ECA240G3218
- ECA240G3634
- ECA240G4793
